Organism: Lactuca sativa
Source: MapMan bin assignment (PLAZA 5.0)

Genes assigned to this bin (6):
Lsat_1_v5_gn_4_20401, Lsat_1_v5_gn_6_37840, Lsat_1_v5_gn_1_67041, Lsat_1_v5_gn_7_99901, Lsat_1_v5_gn_5_17681, Lsat_1_v5_gn_7_100841

MapMan bin: Cellular respiration > oxidative phosphorylation > cytochrome c > CCM cytochrome c maturation system (system I) > CcmABC complex > component CcmC
Identifier: 2.4.4.2.1.3
Parent bin: Cellular respiration > oxidative phosphorylation > cytochrome c > CCM cytochrome c maturation system (system I) > CcmABC complex
